One subsystem of EMBL GEMs Amycolatopsis balhimycina FH 1894 DSM 44591, a genome-scale metabolic model of Amycolatopsis balhimycina FH 1894 DSM 44591: 3 reactions and 2 genes.
The model file names no subsystems; reactions are grouped by the subsystem or pathway that their identifiers have in BiGG, VMH, KEGG or MetaCyc, so a group may be only a fragment of its pathway.

- NAD+ + R R 2 3 Butanediol <-> H+ + NADH + R Acetoin in the cytosol. R R  butanediol dehydrogenase (EC 1.1.1.4), encoded by WP_020643383.1.
- NAD+ + R Acetoin -> H+ + NADH + Diacetyl in the cytosol. Acetoin dehydrogenase (EC 1.1.1.303), encoded by WP_020644906.1.
- CO2 + H2O <-> H+ + Bicarbonate in the cytosol. HCO3 equilibration reaction (EC 4.2.1.1), spontaneous (no gene).

Genes: WP_020644906.1, WP_020643383.1

Subsystem: Butanoate metabolism